RNA biosynthesis > RNA polymerase II-dependent transcription > transcription initiation > TATA box-binding protein (TBP) regulation
Durio zibethinus, MapMan bin assignment (PLAZA 5.0)

Identifier: 15.3.3.6
Parent bin: RNA biosynthesis > RNA polymerase II-dependent transcription > transcription initiation
Child terms with annotated genes: RNA biosynthesis > RNA polymerase II-dependent transcription > transcription initiation > TATA box-binding protein (TBP) regulation > NC2 regulator heterodimer (7); RNA biosynthesis > RNA polymerase II-dependent transcription > transcription initiation > TATA box-binding protein (TBP) regulation > TBP-associated factor (MOT1) (2)

RNA biosynthesis > RNA polymerase II-dependent transcription > transcription initiation > TATA box-binding protein (TBP) regulation > NC2 regulator heterodimer (7):
Duzib068G0274, Duzib084G1140, Duzib106G0143, Duzib114G0058, Duzib128G0493, Duzib168G0048, Duzib205G0101

RNA biosynthesis > RNA polymerase II-dependent transcription > transcription initiation > TATA box-binding protein (TBP) regulation > TBP-associated factor (MOT1) (2):
- Duzib128G0660
- Duzib177G0255
